Heme O biosynthesis in Phenylobacterium parvum

Class: Porphyrin-containing compound metabolism. Proteins placed by automatic annotation (unreviewed entries).

Sub-pathway: heme O from protoheme
Step 1 of 1: heme o synthase (EC 2.5.1.141). Genes: ctaB (HYN04_10380, A0A2Z3HTE8)
  heme b + (2E,6E)-farnesyl diphosphate + H2O = Fe(II)-heme o + diphosphate [RHEA:28070]
